Organism: Zea mays
Source: MapMan bin assignment (PLAZA 5.0)

Genes assigned to this bin (1):
- LOC103635163 (hydroxyethylthiazole kinase-like)

MapMan bin: Coenzyme metabolism > thiamine pyrophosphate biosynthesis > thiazole biosynthesis > hydoxyethylthiazole kinase
Identifier: 7.2.2.2
Parent bin: Coenzyme metabolism > thiamine pyrophosphate biosynthesis > thiazole biosynthesis
